A KEGG organism pathway
Organism: Torulaspora globosa (Eukaryotes > Fungi > Ascomycetes > Saccharomycetes)
The steps and any description are KEGG's general ones. This genome's genes are matched to them by orthology.

## Reaction sequence 1
1) D-Fructose 6-phosphate => D-Glucosamine 6-phosphate. L-Glutamine + D-Fructose 6-phosphate <=> L-Glutamate + D-Glucosamine 6-phosphate (R00768, EC 2.6.1.16). Catalysed by glutamine---fructose-6-phosphate transaminase (isomerizing): HG536_0A04080.
2) D-Glucosamine 6-phosphate => N-Acetyl-D-glucosamine 6-phosphate. Acetyl-CoA + D-Glucosamine 6-phosphate <=> CoA + N-Acetyl-D-glucosamine 6-phosphate (R02058, EC 2.3.1.4). Catalysed by glucosamine-phosphate N-acetyltransferase: HG536_0B06430.
3) N-Acetyl-D-glucosamine 6-phosphate <=> N-Acetyl-alpha-D-glucosamine 1-phosphate (R08193, EC 5.4.2.3). Catalysed by phosphoacetylglucosamine mutase: HG536_0H04690.
4) N-Acetyl-alpha-D-glucosamine 1-phosphate => UDP-N-acetyl-alpha-D-glucosamine. UTP + N-Acetyl-alpha-D-glucosamine 1-phosphate <=> Diphosphate + UDP-N-acetyl-alpha-D-glucosamine (R00416, EC 2.7.7.23). Catalysed by UDP-N-acetylglucosamine/UDP-N-acetylgalactosamine diphosphorylase: HG536_0A02770.

## Reaction sequence 2
1) alpha-D-Glucose => alpha-D-Glucose 6-phosphate. ATP + alpha-D-Glucose <=> ADP + alpha-D-Glucose 6-phosphate (R01786, EC 2.7.1.1). Catalysed by hexokinase: HG536_0B00500, HG536_0D06110.
2) alpha-D-Glucose 6-phosphate <=> D-Glucose 1-phosphate. D-Glucose 1-phosphate <=> alpha-D-Glucose 6-phosphate (R00959, EC 5.4.2.2). Catalysed by phosphoglucomutase: HG536_0A03760, HG536_0H00580.
3) D-Glucose 1-phosphate <=> UDP-glucose. UTP + D-Glucose 1-phosphate <=> Diphosphate + UDP-glucose (R00289, EC 2.7.7.9). Catalysed by UTP--glucose-1-phosphate uridylyltransferase: HG536_0G01340.

## Reaction sequence 3
1) D-Mannose => D-Mannose 6-phosphate. ATP + D-Mannose <=> ADP + D-Mannose 6-phosphate (R01326, EC 2.7.1.1). Catalysed by hexokinase: HG536_0B00500, HG536_0D06110.
2) D-Mannose 6-phosphate <=> D-Mannose 1-phosphate (R01818, EC 5.4.2.8). Catalysed by phosphomannomutase: HG536_0B06940.
3) D-Mannose 1-phosphate <=> GDP-mannose. GTP + D-Mannose 1-phosphate <=> Diphosphate + GDP-mannose (R00885, EC 2.7.7.13). Catalysed by mannose-1-phosphate guanylyltransferase: HG536_0E01510.

## Further reactions
- N-Acetyl-alpha-D-galactosamine 1-phosphate <=> UDP-N-acetyl-D-galactosamine. UTP + N-Acetyl-alpha-D-galactosamine 1-phosphate <=> Diphosphate + UDP-N-acetyl-D-galactosamine (R10183, EC 2.7.7.83). Catalysed by UDP-N-acetylglucosamine/UDP-N-acetylgalactosamine diphosphorylase: HG536_0A02770.
- D-Fructose 6-phosphate <=> D-Mannose 6-phosphate. D-Mannose 6-phosphate <=> D-Fructose 6-phosphate (R00772, EC 5.3.1.8). Catalysed by mannose-6-phosphate isomerase: HG536_0F03210.
- UDP-N-acetyl-alpha-D-glucosamine => Chitin. UDP-N-acetyl-alpha-D-glucosamine + Chitin <=> UDP + Chitin (R02335, EC 2.4.1.16). Catalysed by chitin synthase: HG536_0D00740, HG536_0G03220, HG536_0G03240.
- Chitin => N-Acetyl-D-glucosamine. Chitin + H2O <=> N-Acetyl-D-glucosamine + Chitin (R01206, EC 3.2.1.14). Catalysed by chitinase: HG536_0F02740, HG536_0H04010.
- D-Glucosamine => D-Glucosamine 6-phosphate. ATP + D-Glucosamine <=> ADP + D-Glucosamine 6-phosphate (R01961, EC 2.7.1.1). Catalysed by hexokinase: HG536_0B00500, HG536_0D06110.
- Chitin => Chitosan. Chitin + n H2O <=> Chitosan + n Acetate (R02333, EC 3.5.1.41). Catalysed by chitin deacetylase: HG536_0E05640.
- Chitin => Chitobiose. Chitin + H2O <=> Chitobiose + Chitin (R02334, EC 3.2.1.14). Catalysed by chitinase: HG536_0F02740, HG536_0H04010.
- alpha-D-Glucose 6-phosphate <=> beta-D-Fructose 6-phosphate (R02740, EC 5.3.1.9). Catalysed by glucose-6-phosphate isomerase: HG536_0D00990.
- alpha-D-Glucose 6-phosphate <=> D-Fructose 6-phosphate (R13199, EC 5.3.1.9). Catalysed by glucose-6-phosphate isomerase: HG536_0D00990.
- D-Fructose => D-Fructose 6-phosphate. ATP + D-Fructose <=> ADP + D-Fructose 6-phosphate (R00760, EC 2.7.1.1). Catalysed by hexokinase: HG536_0B00500, HG536_0D06110.

## Compounds on the reference map, across all species
UDP-glucose; D-Glucose; UDP-N-acetyl-alpha-D-glucosamine; UDP-alpha-D-galactose; D-Fructose 6-phosphate; D-Fructose; GDP-mannose; D-Glucose 1-phosphate; CMP-N-acetylneuraminate; N-Acetyl-D-glucosamine; D-Mannose; UDP-glucuronate; D-Xylose; UDP-D-xylose; D-Glucuronate; UDP-N-acetyl-D-galactosamine; D-Arabinose; L-Arabinose; alpha-D-Glucose; N-Acetylneuraminate; D-Mannose 6-phosphate; GDP-L-fucose; D-Glucosamine; D-Galacturonate; D-Glucosamine 6-phosphate; N-Acetyl-D-glucosamine 6-phosphate; GDP-glucose; alpha-D-Galactose 1-phosphate; Chitin; ADP-glucose; CDP-glucose; UDP-D-galacturonate; D-Mannose 1-phosphate; N-Acetyl-D-mannosamine; alpha-D-Glucose 6-phosphate; Pectin; Chitosan; UDP-L-arabinose; GDP-D-mannuronate; alpha-D-Galactose; Ferricytochrome b5; Ferrocytochrome b5; L-Fucose; UDP-N-acetylmuramate; N-Acetyl-D-galactosamine; UDP-N-acetyl-D-mannosamine; CDP-4-dehydro-6-deoxy-D-glucose; GDP-4-dehydro-6-deoxy-D-mannose; UDP-apiose; Chitobiose; CDP-abequose; UDP-L-rhamnose; GDP-L-galactose; 1,4-beta-D-Xylan; Arabinan; N-Acetylmuramate; GDP-6-deoxy-D-talose; L-Fucose 1-phosphate; GDP-6-deoxy-D-mannose; N-Glycoloyl-neuraminate; CDP-3,6-dideoxy-D-glucose; CDP-3,6-dideoxy-D-mannose; CMP-N-glycoloylneuraminate; UDP-alpha-D-galactofuranose; beta-L-Arabinose 1-phosphate; 1-Phospho-alpha-D-galacturonate; UDP-4-dehydro-6-deoxy-D-glucose; N-Acetyl-D-mannosamine 6-phosphate; CDP-4-dehydro-3,6-dideoxy-D-glucose; N-Acetyl-alpha-D-glucosamine 1-phosphate; UDP-N-acetyl-2-amino-2-deoxy-D-glucuronate; UDP-2-acetamido-4-dehydro-2,6-dideoxyglucose; UDP-2-acetamido-4-amino-2,4,6-trideoxy-alpha-D-glucose; UDP-N-acetyl-3-(1-carboxyvinyl)-D-glucosamine; D-Glucuronate 1-phosphate; D-Glucosaminide; alpha-D-Glucosamine 1-phosphate; UDP-N-acetyl-D-mannosaminouronate; N-Acetylneuraminate 9-phosphate; D-Galactosamine 6-phosphate; UDP-6-sulfoquinovose; UDP-N-acetyl-D-galactosaminuronic acid; GDP-L-gulose; UDP-L-Ara4N; UDP-L-Ara4FN; UDP-L-Ara4O; Undecaprenyl phosphate alpha-L-Ara4FN; Undecaprenyl phosphate alpha-L-Ara4N; alpha-D-Arabinopyranose 1-phosphate; N-Acetylmuramic acid 6-phosphate; GDP-D-arabinopyranose; CDP-4-dehydro-3,6-dideoxy-D-glucose epimer; CDP-ascarylose; UDP-4-keto-rhamnose; N-Acetyl-alpha-D-galactosamine 1-phosphate; UDP-L-arabinofuranose; UDP-2,3-diacetamido-2,3-dideoxy-alpha-D-glucuronate; UDP-2,3-diacetamido-2,3-dideoxy-alpha-D-mannuronate; 1,6-Anhydro-N-acetyl-beta-muramate; UDP-2-acetamido-2,6-dideoxy-beta-L-arabino-hexos-4-ulose; UDP-4-amino-4,6-dideoxy-N-acetyl-beta-L-altrosamine; UDP-2,4-bis(acetamido)-2,4,6-trideoxy-beta-L-altropyranose; 2,4-Bis(acetamido)-2,4,6-trideoxy-beta-L-altropyranose; Pseudaminic acid; CMP-pseudaminic acid; UDP-N,N'-diacetylbacillosamine; UDP-2-acetamido-3-amino-2,3-dideoxy-alpha-D-glucuronate; UDP-2-acetamido-2-deoxy-alpha-D-ribo-hex-3-uluronate; N,N'-Diacetyllegionaminate; CMP-N,N'-diacetyllegionaminate; 2,4-Diacetamido-2,4,6-trideoxy-D-mannopyranose; GDP-4-amino-4,6-dideoxy-alpha-D-mannose; GDP-4-acetamido-4,6-dideoxy-alpha-D-mannose; 3-Deoxy-D-glycero-D-galacto-non-2-ulopyranosonate; N-Acetylmuramic acid alpha-1-phosphate; 3-Deoxy-D-glycero-D-galacto-non-2-ulopyranosonate 9-phosphate; CMP-3-deoxy-D-glycero-D-galacto-non-2-ulopyranosonate; alpha-D-Galactosamine 1-phosphate

This pathway is Amino sugar and nucleotide sugar metabolism - Torulaspora globosa.
KEGG pathway tgb00520
Class: Metabolism > Carbohydrate metabolism

## Modules complete in this genome
- UDP-Glc biosynthesis, Glc => UDP-Glc (M00549)
- UDP-GlcNAc biosynthesis, eukaryotes, Fru-6P => UDP-GlcNAc (M00892)
- GDP-Man biosynthesis, Man => GDP-Man (M01015)
- GDP-Man biosynthesis, Fru-6P => GDP-Man (M01000)

## Related pathways
- Glycolysis / Gluconeogenesis; Pentose and glucuronate interconversions; Fructose and mannose metabolism; Galactose metabolism; Ascorbate and aldarate metabolism; Starch and sucrose metabolism; N-Glycan biosynthesis
